# LOC106310641 targets

Organism: Brassica oleracea
Source: PlantRegMap
Method: promoter motif matches that lie in conserved elements or pass the FunTFBS conservation filter

Targets with a functional binding site (FunTFBS) (168):
LOC106308191, LOC106305860, LOC106306815, LOC106319212, LOC106311385, LOC106324198, LOC106320372, LOC106326976, LOC106340050, LOC106293661, LOC106298843, LOC106296664, LOC106298372, LOC106337508, LOC106337587, LOC106307643, LOC106324435, LOC106296894, LOC106304583, LOC106293031, LOC106330534, LOC106311994, LOC106305535, LOC106310941, LOC106312301,
LOC106317875, LOC106336867, LOC106327761, LOC106327714, LOC106317412, LOC106300465, LOC106344026, LOC106330855, LOC106321545, LOC106327254, LOC106312774, LOC106321333, LOC106344090, LOC106341884, LOC106339561, LOC106316429, LOC106342648, LOC106326975, LOC106300282, LOC106333434, LOC106329032, LOC106296399, LOC106311788, LOC106298842, LOC106331487,
LOC106339286, TRNAI-UAU, LOC106319288, LOC106337391, LOC106343976, LOC106318054, LOC106326032, LOC106343496, LOC106301656, LOC106334697, LOC106310793, LOC106333939, LOC106331917, LOC106339283, LOC106335673, LOC106342016, LOC106296015, LOC106297405, LOC106325138, LOC106342184, LOC106341999, LOC106336218, LOC106293540, LOC106321020, LOC106331985,
LOC106328097, LOC106292166, LOC106339791, LOC106329483, LOC106342814, LOC106309084, LOC106319281, LOC106338640, LOC106329910, LOC106334663, TRNAK-UUU, LOC106335351, LOC106300540, LOC106344006, LOC106317246, LOC106301293, LOC106296901, LOC106335224, LOC106335087, LOC106343030, LOC106299467, LOC106301199, LOC106309899, LOC106330568, LOC106298271,
LOC106335089, LOC106295773, LOC106342109, LOC106325414, LOC106297003, LOC106311481, LOC106336580, LOC106293211, LOC106310884, LOC106296113, LOC106309920, LOC106339381, LOC106307865, LOC106292706, LOC106308320, LOC106298695, TRNAV-CAC, LOC106341015, LOC106323739, LOC106341616, LOC106315749, LOC106337877, LOC106316929, LOC106336406, LOC106293522,
LOC106334798, LOC106309825, LOC106312727, LOC106314637, LOC106301974, LOC106296691, LOC106342113, LOC106330400, LOC106301840, LOC106311982, LOC106315213, LOC106327025, LOC106328691, LOC106312300, LOC106333282, LOC106338802, LOC106341802, LOC106297010, LOC106303862, LOC106343061, LOC106325026, LOC106336220, LOC106311563, LOC106319189, LOC106320972,
LOC106311926, LOC106342015, LOC106327179, LOC106308406, LOC106298286, LOC106343391, LOC106310465, LOC106298751, LOC106328086, LOC106296435, LOC106337363, LOC106324745, LOC106299136, LOC106323737, LOC106315918, LOC106311049, LOC106311699, LOC106322928

Targets with a motif in a conserved element (1070):
LOC106292196, LOC106292258, LOC106292286, LOC106292328, LOC106292330, LOC106292339, LOC106292369, LOC106292433, LOC106292473, LOC106292478, LOC106292510, LOC106292543, LOC106292648, LOC106292740, LOC106292791, LOC106292806, LOC106292819, LOC106292846, LOC106292856, LOC106292965, LOC106293046, LOC106293057, LOC106293072, LOC106293104, LOC106293120,
LOC106293154, LOC106293256, LOC106293333, LOC106293409, LOC106293411, LOC106293470, LOC106293528, LOC106293648, LOC106293780, LOC106293786, LOC106293810, LOC106293846, LOC106293891, LOC106293924, LOC106293948, LOC106293963, LOC106294098, LOC106294220, LOC106294229, LOC106294334, LOC106294352, LOC106294422, LOC106294423, LOC106294520, LOC106294536,
LOC106294545, LOC106294566, LOC106294620, LOC106294637, LOC106294657, LOC106294678, LOC106294698, LOC106294753, LOC106294815, LOC106294833, LOC106294889, LOC106294927, LOC106294928, LOC106294966, LOC106294972, LOC106294980, LOC106295029, LOC106295071, LOC106295123, LOC106295138, LOC106295144, LOC106295147, LOC106295160, LOC106295234, LOC106295244,
LOC106295262, LOC106295337, LOC106295381, LOC106295382, LOC106295387, LOC106295398, LOC106295413, LOC106295441, LOC106295464, LOC106295513, LOC106295521, LOC106295544, LOC106295655, LOC106295725, LOC106295763, LOC106295765, LOC106295791, LOC106295793, LOC106295813, LOC106295857, LOC106295880, LOC106295905, LOC106295912, LOC106295971, LOC106296178,
LOC106296318, LOC106296335, LOC106296357, LOC106296415, LOC106296420, LOC106296489, LOC106296522, LOC106296559, LOC106296580, LOC106296663, LOC106296714, LOC106296843, LOC106296851, LOC106296856, LOC106296876, LOC106297012, LOC106297014, LOC106297083, LOC106297333, LOC106297349, LOC106297474, LOC106297545, LOC106297686, LOC106297903, LOC106298178,
LOC106298194, LOC106298204, LOC106298298, LOC106298407, LOC106298459, LOC106298477, LOC106298505, LOC106298562, LOC106298569, LOC106298587, LOC106298665, LOC106298730, LOC106298773, LOC106298796, LOC106298841, LOC106299081, LOC106299164, LOC106299184, LOC106299329, LOC106299423, LOC106299643, LOC106299774, LOC106299784, LOC106299797, LOC106299853,
LOC106299887, LOC106299916, LOC106299917, LOC106300023, LOC106300029, LOC106300063, LOC106300080, LOC106300179, LOC106300216, LOC106300217, LOC106300223, LOC106300239, LOC106300241, LOC106300248, LOC106300337, LOC106300338, LOC106300361, LOC106300362, LOC106300386, LOC106300387, LOC106300423, LOC106300453, LOC106300497, LOC106300506, LOC106300523,
LOC106300529, LOC106300580, LOC106300609, LOC106300942, LOC106301148, LOC106301161, LOC106301166, LOC106301235, LOC106301340, LOC106301389, LOC106301441, LOC106301467, LOC106301514, LOC106301533, LOC106301539, LOC106301584, LOC106301591, LOC106301609, LOC106301613, LOC106301619, LOC106301624, LOC106301991, LOC106302011, LOC106302055, LOC106302084,
LOC106302101, LOC106302107, LOC106302274, LOC106302392, LOC106302397, LOC106302447, LOC106302509, LOC106302533, LOC106302538, LOC106302727, LOC106302878, LOC106302914, LOC106302996, LOC106303210, LOC106303258, LOC106303261, LOC106303311, LOC106303323, LOC106303344, LOC106303423, LOC106303469, LOC106303473, LOC106303510, LOC106303556, LOC106303565,
LOC106303609, LOC106303683, LOC106303783, LOC106303859, LOC106303863, LOC106303892, LOC106303921, LOC106304032, LOC106304035, LOC106304046, LOC106304060, LOC106304079, LOC106304190, LOC106304220, LOC106304266, LOC106304416, LOC106304517, LOC106304664, LOC106304725, LOC106304824, LOC106304861, LOC106304914, LOC106304957, LOC106305013, LOC106305117,
LOC106305237, LOC106305363, LOC106305415, LOC106305611, LOC106305619, LOC106305636, LOC106305641, LOC106305654, LOC106305714, LOC106305717, LOC106305737, LOC106305738, LOC106305750, LOC106305930, LOC106305958, LOC106305972, LOC106306034, LOC106306044, LOC106306064, LOC106306065, LOC106306101, LOC106306121, LOC106306128, LOC106306149, LOC106306170,
LOC106306208, LOC106306213, LOC106306215, LOC106306216, LOC106306364, LOC106306389, LOC106306455, LOC106306585, LOC106306588, LOC106306605, LOC106306629, LOC106306700, LOC106306804, LOC106306808, LOC106306854, LOC106306951, LOC106306953, LOC106306955, LOC106307088, LOC106307177, LOC106307211, LOC106307253, LOC106307265, LOC106307290, LOC106307391,
LOC106307410, LOC106307463, LOC106307468, LOC106307491, LOC106307554, LOC106307571, LOC106307592, LOC106307631, LOC106307665, LOC106307688, LOC106307696, LOC106307721, LOC106307731, LOC106307733, LOC106307739, LOC106307751, LOC106307756, LOC106307763, LOC106307907, LOC106307948, LOC106307957, LOC106308005, LOC106308011, LOC106308025, LOC106308083,
LOC106308086, LOC106308108, LOC106308110, LOC106308124, LOC106308157, LOC106308216, LOC106308246, LOC106308282, LOC106308346, LOC106308348, LOC106308420, LOC106308427, LOC106308513, LOC106308600, LOC106308635, LOC106308708, LOC106308771, LOC106308889, LOC106308892, LOC106309178, LOC106309187, LOC106309386, LOC106309394, LOC106309431, LOC106309436,
LOC106309534, LOC106309544, LOC106309570, LOC106309579, LOC106309595, LOC106309639, LOC106309656, LOC106309671, LOC106309687, LOC106309753, LOC106309783, LOC106309792, LOC106309809, LOC106309814, LOC106309852, LOC106309856, LOC106309934, LOC106310066, LOC106310071, LOC106310126, LOC106310141, LOC106310145, LOC106310152, LOC106310185, LOC106310319,
LOC106310384, LOC106310507, LOC106310527, LOC106310742, LOC106310994, LOC106310995, LOC106311017, LOC106311066, LOC106311103, LOC106311115, LOC106311205, LOC106311286, LOC106311347, LOC106311351, LOC106311364, LOC106311423, LOC106311500, LOC106311547, LOC106311559, LOC106311561, LOC106311565, LOC106311587, LOC106311612, LOC106311625, LOC106311702,
LOC106311723, LOC106311741, LOC106311764, LOC106311769, LOC106311794, LOC106311806, LOC106311856, LOC106311907, LOC106311936, LOC106311938, LOC106311992, LOC106311993, LOC106312037, LOC106312075, LOC106312077, LOC106312109, LOC106312110, LOC106312145, LOC106312191, LOC106312203, LOC106312219, LOC106312251, LOC106312262, LOC106312263, LOC106312289,
LOC106312292, LOC106312372, LOC106312413, LOC106312414, LOC106312417, LOC106312423, LOC106312453, LOC106312543, LOC106312637, LOC106312702, LOC106312722, LOC106312809, LOC106312817, LOC106312837, LOC106312848, LOC106312959, LOC106313022, LOC106313071, LOC106313083, LOC106313298, LOC106313371, LOC106313381, LOC106313392, LOC106313426, LOC106313448,
LOC106313486, LOC106313521, LOC106313669, LOC106313738, LOC106313756, LOC106313887, LOC106313949, LOC106313960, LOC106314012, LOC106314043, LOC106314338, LOC106314535, LOC106314791, LOC106314872, LOC106314917, LOC106315020, LOC106315029, LOC106315238, LOC106315335, LOC106315384, LOC106315406, LOC106315497, LOC106315501, LOC106315504, LOC106315507,
LOC106315526, LOC106315547, LOC106315563, LOC106315585, LOC106315612, LOC106315633, LOC106315756, LOC106315768, LOC106315803, LOC106315813, LOC106315946, LOC106316078, LOC106316092, LOC106316094, LOC106316166, LOC106316208, LOC106316221, LOC106316259, LOC106316433, LOC106316765, LOC106316942, LOC106316951, LOC106317000, LOC106317054, LOC106317063,
LOC106317067, LOC106317100, LOC106317125, LOC106317210, LOC106317213, LOC106317288, LOC106317321, LOC106317394, LOC106317408, LOC106317591, LOC106317633, LOC106317655, LOC106317722, LOC106317773, LOC106317828, LOC106317870, LOC106317873, LOC106317881, LOC106317895, LOC106317901, LOC106317925, LOC106317926, LOC106317935, LOC106317977, LOC106317991,
LOC106318021, LOC106318049, LOC106318062, LOC106318125, LOC106318189, LOC106318214, LOC106318225, LOC106318231, LOC106318239, LOC106318242, LOC106318250, LOC106318264, LOC106318276, LOC106318308, LOC106318319, LOC106318349, LOC106318418, LOC106318422, LOC106318521, LOC106318550, LOC106318553, LOC106318558, LOC106318559, LOC106318595, LOC106318631,
LOC106318762, LOC106318781, LOC106318833, LOC106318865, LOC106318894, LOC106318924, LOC106318931, LOC106318932, LOC106318962, LOC106318994, LOC106318999, LOC106319001, LOC106319024, LOC106319038, LOC106319054, LOC106319071, LOC106319229, LOC106319238, LOC106319248, LOC106319258, LOC106319261, LOC106319264, LOC106319266, LOC106319298, LOC106319311,
LOC106319333, LOC106319400, LOC106319443, LOC106319492, LOC106319517, LOC106319527, LOC106319552, LOC106319554, LOC106319575, LOC106319650, LOC106319683, LOC106319691, LOC106319781, LOC106320021, LOC106320108, LOC106320194, LOC106320214, LOC106320215, LOC106320264, LOC106320311, LOC106320353, LOC106320402, LOC106320417, LOC106320422, LOC106320560,
LOC106320563, LOC106320716, LOC106320722, LOC106320793, LOC106320858, LOC106320980, LOC106321023, LOC106321046, LOC106321080, LOC106321272, LOC106322088, LOC106322442, LOC106322447, LOC106322526, LOC106322624, LOC106322633, LOC106322634, LOC106322712, LOC106322778, LOC106322796, LOC106322841, LOC106322862, LOC106322896, LOC106323021, LOC106323074,
LOC106323094, LOC106323232, LOC106323259, LOC106323413, LOC106323463, LOC106323598, LOC106323727, LOC106323870, LOC106324088, LOC106324136, LOC106324142, LOC106324173, LOC106324333, LOC106324465, LOC106324557, LOC106324635, LOC106324640, LOC106324655, LOC106324695, LOC106324742, LOC106324746, LOC106324752, LOC106324804, LOC106324878, LOC106324995,
LOC106325051, LOC106325136, LOC106325249, LOC106325265, LOC106325273, LOC106325309, LOC106325319, LOC106325380, LOC106325541, LOC106325645, LOC106325740, LOC106325851, LOC106325863, LOC106325895, LOC106326100, LOC106326152, LOC106326442, LOC106326471, LOC106326480, LOC106326532, LOC106326578, LOC106326640, LOC106326668, LOC106326767, LOC106326768,
LOC106326839, LOC106326848, LOC106326921, LOC106326943, LOC106326972, LOC106327033, LOC106327076, LOC106327098, LOC106327135, LOC106327136, LOC106327169, LOC106327185, LOC106327201, LOC106327291, LOC106327328, LOC106327335, LOC106327352, LOC106327459, LOC106327465, LOC106327524, LOC106327564, LOC106327610, LOC106327637, LOC106327658, LOC106327673,
LOC106327684, LOC106327762, LOC106327820, LOC106327959, LOC106327995, LOC106328026, LOC106328077, LOC106328115, LOC106328116, LOC106328129, LOC106328175, LOC106328265, LOC106328283, LOC106328373, LOC106328376, LOC106328380, LOC106328402, LOC106328406, LOC106328421, LOC106328438, LOC106328476, LOC106328480, LOC106328624, LOC106328647, LOC106328687,
LOC106328693, LOC106328704, LOC106328825, LOC106328841, LOC106328850, LOC106328978, LOC106329038, LOC106329055, LOC106329081, LOC106329215, LOC106329315, LOC106329325, LOC106329359, LOC106329367, LOC106329374, LOC106329482, LOC106329516, LOC106329592, LOC106329677, LOC106329683, LOC106329687, LOC106329715, LOC106329735, LOC106329767, LOC106329787,
LOC106329810, LOC106329921, LOC106329926, LOC106329999, LOC106330093, LOC106330162, LOC106330191, LOC106330251, LOC106330290, LOC106330342, LOC106330447, LOC106330455, LOC106330557, LOC106330564, LOC106330946, LOC106331029, LOC106331152, LOC106331241, LOC106331259, LOC106331264, LOC106331276, LOC106331345, LOC106331370, LOC106331373, LOC106331379,
LOC106331388, LOC106331431, LOC106331435, LOC106331490, LOC106331491, LOC106331593, LOC106331595, LOC106331629, LOC106331686, LOC106331757, LOC106331771, LOC106331922, LOC106331939, LOC106331983, LOC106332058, LOC106332112, LOC106332236, LOC106332280, LOC106332429, LOC106332433, LOC106332487, LOC106332497, LOC106332590, LOC106332646, LOC106332755,
LOC106332776, LOC106332820, LOC106332833, LOC106332834, LOC106332915, LOC106332940, LOC106332987, LOC106333057, LOC106333126, LOC106333154, LOC106333162, LOC106333204, LOC106333337, LOC106333385, LOC106333520, LOC106333547, LOC106333566, LOC106333665, LOC106333696, LOC106333769, LOC106333822, LOC106333868, LOC106333884, LOC106333933, LOC106333941,
LOC106333984, LOC106334011, LOC106334090, LOC106334100, LOC106334101, LOC106334147, LOC106334249, LOC106334304, LOC106334430, LOC106334445, LOC106334453, LOC106334460, LOC106334566, LOC106334607, LOC106334624, LOC106334655, LOC106334712, LOC106334768, LOC106334781, LOC106334784, LOC106334806, LOC106334850, LOC106334910, LOC106334965, LOC106335060,
LOC106335064, LOC106335111, LOC106335163, LOC106335228, LOC106335244, LOC106335248, LOC106335284, LOC106335373, LOC106335383, LOC106335397, LOC106335403, LOC106335448, LOC106335486, LOC106335533, LOC106335550, LOC106335561, LOC106335569, LOC106335608, LOC106335635, LOC106335653, LOC106335668, LOC106335753, LOC106335817, LOC106335834, LOC106335860,
LOC106335923, LOC106335932, LOC106335981, LOC106336048, LOC106336055, LOC106336078, LOC106336175, LOC106336251, LOC106336268, LOC106336305, LOC106336315, LOC106336343, LOC106336386, LOC106336418, LOC106336459, LOC106336462, LOC106336478, LOC106336484, LOC106336504, LOC106336513, LOC106336514, LOC106336600, LOC106336606, LOC106336641, LOC106336646,
LOC106336655, LOC106336656, LOC106336724, LOC106336771, LOC106336776, LOC106336791, LOC106336838, LOC106337008, LOC106337067, LOC106337111, LOC106337252, LOC106337272, LOC106337302, LOC106337447, LOC106337678, LOC106337701, LOC106337776, LOC106337897, LOC106337979, LOC106338170, LOC106338366, LOC106338415, LOC106338746, LOC106338768, LOC106338915,
LOC106338949, LOC106338993, LOC106339110, LOC106339214, LOC106339281, LOC106339284, LOC106339297, LOC106339337, LOC106339394, LOC106339418, LOC106339435, LOC106339437, LOC106339454, LOC106339465, LOC106339474, LOC106339520, LOC106339544, LOC106339662, LOC106339690, LOC106339851, LOC106339954, LOC106340068, LOC106340104, LOC106340150, LOC106340175,
LOC106340301, LOC106340431, LOC106340480, LOC106340497, LOC106340540, LOC106340568, LOC106340665, LOC106340936, LOC106341096, LOC106341201, LOC106341245, LOC106341252, LOC106341287, LOC106341343, LOC106341369, LOC106341384, LOC106341490, LOC106341491, LOC106341543, LOC106341565, LOC106341597, LOC106341601, LOC106341691, LOC106341769, LOC106341773,
LOC106341880, LOC106341894, LOC106341898, LOC106341904, LOC106341945, LOC106341988, LOC106342005, LOC106342068, LOC106342085, LOC106342091, LOC106342132, LOC106342151, LOC106342159, LOC106342199, LOC106342282, LOC106342358, LOC106342428, LOC106342443, LOC106342580, LOC106342587, LOC106342594, LOC106342595, LOC106342603, LOC106342604, LOC106342637,
LOC106342745, LOC106342748, LOC106342755, LOC106342936, LOC106343108, LOC106343136, LOC106343164, LOC106343166, LOC106343252, LOC106343431, LOC106343464, LOC106343487, LOC106343509, LOC106343515, LOC106343519, LOC106343537, LOC106343580, LOC106343602, LOC106343679, LOC106343698, LOC106343707, LOC106343715, LOC106343725, LOC106343741, LOC106343770,
LOC106343837, LOC106343849, LOC106343897, LOC106343937, LOC106343969, LOC106343988, LOC106343991, LOC106344019, LOC106344022, LOC106344041, LOC106344103, LOC106344150, LOC106344152, LOC106344272, LOC106344484, LOC106344492, LOC106344515, LOC106344562, LOC106344572, LOC106344642, LOC106344654, LOC106344828, LOC106344850, LOC106344878, LOC106344961,
orf100b, TRNAA-AGC, TRNAA-UGC, TRNAD-GUC, TRNAE-CUC, TRNAG-GCC, TRNAL-CAG, TRNAQ-CUG, TRNAQ-UUG, TRNAR-ACG, TRNAR-CCU, TRNAS-CGA, TRNAS-GCU, TRNAS-UGA, TRNAT-AGU, TRNAT-UGU, TRNAV-AAC, TRNAW-CCA, trnI, trnQ

Product: ethylene-responsive transcription factor ERF027
